L-kynurenine degradation in Sulfitobacter sediminilitoris

Class: Amino-acid degradation. Proteins placed by automatic annotation (unreviewed entries).

Sub-pathway: L-alanine and anthranilate from L-kynurenine
Step 1 of 1: kynureninase (EC 3.7.1.3). Genes: kynU (GV827_06030, A0A6P0C7Z8)
  3-hydroxy-L-kynurenine + H2O = 3-hydroxyanthranilate + L-alanine + H(+) [RHEA:25143]
  L-kynurenine + H2O = anthranilate + L-alanine + H(+) [RHEA:16813]
